Glutathione metabolism in Photobacterium malacitanum

Class: Sulfur metabolism. Proteins placed by automatic annotation (unreviewed entries).

Member: glutathione gamma-glutamate hydrolase (EC 3.4.19.13); gamma-glutamyltransferase (EC 2.3.2.2). Genes: ggt (PMAL9190_03768, A0A1Y6MR77)
  glutathione + H2O = L-cysteinylglycine + L-glutamate [RHEA:28807]
  an N-terminal (5-L-glutamyl)-[peptide] + an alpha-amino acid = 5-L-glutamyl amino acid + an N-terminal L-alpha-aminoacyl-[peptide] [RHEA:23904]
  an S-substituted glutathione + H2O = an S-substituted L-cysteinylglycine + L-glutamate [RHEA:59468]
